Proteasomal Pup-dependent pathway in Gordonia phthalatica

Class: Protein degradation. Proteins placed by automatic annotation (unreviewed entries).

Other members. Genes: prcB (ACH46_10485, A0A0N9MPX7), pafA (ACH46_10495, A0A0N9MUA8), pup (ACH46_10480, A0A0N9NBE5), prcA (ACH46_10490, A0A0N9NGI2)
